D-ribose degradation in Lactococcus fujiensis JCM 16395

Class: Carbohydrate metabolism. Proteins placed by automatic annotation (unreviewed entries).

Sub-pathway: D-ribose 5-phosphate from beta-D-ribopyranose
Step 2 of 2: ribokinase (EC 2.7.1.15). Genes: rbsK (RT41_GL000301, A0A2A5RQ21)
  D-ribose + ATP = D-ribose 5-phosphate + ADP + H(+) [RHEA:13697]
